Pyrroloquinoline quinone biosynthesis in Streptomyces scabichelini

Class: Cofactor biosynthesis. Proteins placed by automatic annotation (unreviewed entries).

Member: pyrroloquinoline-quinone synthase (EC 1.3.3.11). Genes: pqqC (G5C60_05285, A0A6G4UZ75)
  6-(2-amino-2-carboxyethyl)-7,8-dioxo-1,2,3,4,7,8-hexahydroquinoline-2,4-dicarboxylate + 3 O2 = pyrroloquinoline quinone + 2 H2O2 + 2 H2O + H(+) [RHEA:10692]
Member: PqqA peptide cyclase (EC 1.21.98.4). Genes: pqqE (G5C60_05295, A0A6G4UZP9)
  [PQQ precursor protein] + S-adenosyl-L-methionine = E-Y cross-linked-[PQQ precursor protein] + 5'-deoxyadenosine + L-methionine + H(+) [RHEA:56836]
Other members. Genes: pqqB (G5C60_05280, A0A6G4UZA8), pqqA (G5C60_05275, A0A6G4UZK0), pqqD (G5C60_05290, A0A6G4UZM6)
